A KEGG organism pathway
Organism: Dolosigranulum pigrum (Prokaryotes > Bacteria > Bacilli > Dolosigranulum)
The steps and any description are KEGG's general ones. This genome's genes are matched to them by orthology.

Reactions:
  Chloroacetaldehyde => Chloroacetic acid. Chloroacetaldehyde + NAD+ + H2O <=> Chloroacetic acid + NADH + H+ (R05286, EC 1.2.1.3). Catalysed by aldehyde dehydrogenase (NAD+): FNV33_04430.
  2-Chloroethanol => Chloroacetaldehyde. 2-Chloroethanol + 2 Ferricytochrome cL <=> Chloroacetaldehyde + 2 Ferrocytochrome cL + 2 H+ (R09128, EC 1.1.2.7). Catalysed by methanol dehydrogenase (cytochrome c) subunit 2: FNV33_07280.
  trans-3-Chloro-2-propene-1-ol => trans-3-Chloroallyl aldehyde. trans-3-Chloro-2-propene-1-ol + NAD+ <=> trans-3-Chloroallyl aldehyde + NADH + H+ (R05233, EC 1.1.1.1). Catalysed by acetaldehyde dehydrogenase / alcohol dehydrogenase: adhE (FNV33_08170); alcohol dehydrogenase, propanol-preferring: adhP (FNV33_06605).
  trans-3-Chloroallyl aldehyde => trans-3-Chloroacrylic acid. trans-3-Chloroallyl aldehyde + H2O <=> trans-3-Chloroacrylic acid + 2 H+ (R05237, EC 1.2.1.3). Catalysed by aldehyde dehydrogenase (NAD+): FNV33_04430.
  cis-3-Chloro-2-propene-1-ol => cis-3-Chloroallyl aldehyde. cis-3-Chloro-2-propene-1-ol + NAD+ <=> cis-3-Chloroallyl aldehyde + NADH + H+ (R05234, EC 1.1.1.1). Catalysed by acetaldehyde dehydrogenase / alcohol dehydrogenase: adhE; alcohol dehydrogenase, propanol-preferring: adhP.
  cis-3-Chloroallyl aldehyde => cis-3-Chloroacrylic acid. cis-3-Chloroallyl aldehyde + H2O <=> cis-3-Chloroacrylic acid + 2 H+ (R05238, EC 1.2.1.3). Catalysed by aldehyde dehydrogenase (NAD+): FNV33_04430.

This pathway is Chloroalkane and chloroalkene degradation - Dolosigranulum pigrum.
KEGG pathway dpm00625
Class: Metabolism > Xenobiotics biodegradation and metabolism
